Organism: Prochlorococcus marinus str. MIT 9303. Proteins placed by automatic annotation (unreviewed entries).

Sub-pathway: 7,8-dihydroneopterin triphosphate from GTP
Step 1 of 1: GTP cyclohydrolase I (EC 3.5.4.16). Genes: folE (P9303_07841, A2C7S5)
  GTP + H2O = 7,8-dihydroneopterin 3'-triphosphate + formate + H(+) [RHEA:17473]

Pathway: 7,8-dihydroneopterin triphosphate biosynthesis (cofactor biosynthesis) in Prochlorococcus marinus str. MIT 9303.
